Fatty acid degradation - Kryptolebias marmoratus (mangrove rivulus)
KEGG pathway kmr00071
Organism: Kryptolebias marmoratus (mangrove rivulus) (Eukaryotes > Animals > Fishes > other Teleostei)
Genes are placed on KEGG's reference pathway by orthology. The organism may not use every step.
Class: Metabolism > Lipid metabolism

## beta-Oxidation (module M00087, complete in this genome)
Step 1: Palmitoyl-CoA => trans-Hexadec-2-enoyl-CoA. Palmitoyl-CoA + FAD <=> trans-Hexadec-2-enoyl-CoA + FADH2 (R01279, EC 1.3.3.6, 1.3.8.7, 1.3.8.8, 1.3.8.9). Catalysed by acyl-CoA oxidase: acox3 (108242282), acox1 (108248782); acyl-CoA dehydrogenase: acadm (108232778); long-chain-acyl-CoA dehydrogenase: acadl (108242184); very long chain acyl-CoA dehydrogenase: acadvl (108241814).
Step 2: trans-Hexadec-2-enoyl-CoA <=> (S)-3-Hydroxyhexadecanoyl-CoA. (S)-3-Hydroxyhexadecanoyl-CoA <=> trans-Hexadec-2-enoyl-CoA + H2O (R04738, EC 4.2.1.17). Catalysed by enoyl-CoA hydratase: echs1 (108233980); enoyl-CoA hydratase / 3-hydroxyacyl-CoA dehydrogenase / 3,2-trans-enoyl-CoA isomerase: ehhadh (108240797); enoyl-CoA hydratase / long-chain 3-hydroxyacyl-CoA dehydrogenase: hadhab (108239107).
Step 3: (S)-3-Hydroxyhexadecanoyl-CoA <=> 3-Oxopalmitoyl-CoA. (S)-3-Hydroxyhexadecanoyl-CoA + NAD+ <=> 3-Oxopalmitoyl-CoA + NADH + H+ (R04737, EC 1.1.1.211, 1.1.1.35). Catalysed by 3-hydroxyacyl-CoA dehydrogenase: hadh (108235435); enoyl-CoA hydratase / 3-hydroxyacyl-CoA dehydrogenase / 3,2-trans-enoyl-CoA isomerase: ehhadh; enoyl-CoA hydratase / long-chain 3-hydroxyacyl-CoA dehydrogenase: hadhab.
Step 4: 3-Oxopalmitoyl-CoA <=> Tetradecanoyl-CoA + Acetyl-CoA. Tetradecanoyl-CoA + Acetyl-CoA <=> CoA + 3-Oxopalmitoyl-CoA (R03991, EC 2.3.1.16). Catalysed by acetyl-CoA acyltransferase 2: acaa2 (108233695); acetyl-CoA acyltransferase: hadhb (108233358); acetyl-CoA acyltransferase 1: acaa1 (108251775).
Step 5: Tetradecanoyl-CoA => trans-Tetradec-2-enoyl-CoA. Tetradecanoyl-CoA + FAD <=> trans-Tetradec-2-enoyl-CoA + FADH2 (R03990, EC 1.3.3.6, 1.3.8.7, 1.3.8.8, 1.3.8.9). Catalysed by acyl-CoA oxidase: acox3, acox1; acyl-CoA dehydrogenase: acadm; long-chain-acyl-CoA dehydrogenase: acadl; very long chain acyl-CoA dehydrogenase: acadvl.
Step 6: trans-Tetradec-2-enoyl-CoA <=> (S)-3-Hydroxytetradecanoyl-CoA. (S)-3-Hydroxytetradecanoyl-CoA <=> trans-Tetradec-2-enoyl-CoA + H2O (R04740, EC 4.2.1.17). Catalysed by enoyl-CoA hydratase: echs1; enoyl-CoA hydratase / 3-hydroxyacyl-CoA dehydrogenase / 3,2-trans-enoyl-CoA isomerase: ehhadh; enoyl-CoA hydratase / long-chain 3-hydroxyacyl-CoA dehydrogenase: hadhab.
Step 7: (S)-3-Hydroxytetradecanoyl-CoA <=> 3-Oxotetradecanoyl-CoA. (S)-3-Hydroxytetradecanoyl-CoA + NAD+ <=> 3-Oxotetradecanoyl-CoA + NADH (R04739, EC 1.1.1.211, 1.1.1.35). Catalysed by 3-hydroxyacyl-CoA dehydrogenase: hadh; enoyl-CoA hydratase / 3-hydroxyacyl-CoA dehydrogenase / 3,2-trans-enoyl-CoA isomerase: ehhadh; enoyl-CoA hydratase / long-chain 3-hydroxyacyl-CoA dehydrogenase: hadhab.
Step 8: 3-Oxotetradecanoyl-CoA <=> Lauroyl-CoA + Acetyl-CoA. Lauroyl-CoA + Acetyl-CoA <=> CoA + 3-Oxotetradecanoyl-CoA (R03858, EC 2.3.1.16). Catalysed by acetyl-CoA acyltransferase 2: acaa2; acetyl-CoA acyltransferase: hadhb; acetyl-CoA acyltransferase 1: acaa1.
Step 9: Lauroyl-CoA => 2-trans-Dodecenoyl-CoA. Lauroyl-CoA + FAD <=> 2-trans-Dodecenoyl-CoA + FADH2 (R03857, EC 1.3.3.6, 1.3.8.7, 1.3.8.8). Catalysed by acyl-CoA oxidase: acox3, acox1; acyl-CoA dehydrogenase: acadm; long-chain-acyl-CoA dehydrogenase: acadl.
Step 10: 2-trans-Dodecenoyl-CoA <=> (S)-3-Hydroxydodecanoyl-CoA. (S)-3-Hydroxydodecanoyl-CoA <=> 2-trans-Dodecenoyl-CoA + H2O (R04170, EC 4.2.1.17). Catalysed by enoyl-CoA hydratase: echs1; enoyl-CoA hydratase / 3-hydroxyacyl-CoA dehydrogenase / 3,2-trans-enoyl-CoA isomerase: ehhadh; enoyl-CoA hydratase / long-chain 3-hydroxyacyl-CoA dehydrogenase: hadhab.
Step 11: (S)-3-Hydroxydodecanoyl-CoA <=> 3-Oxododecanoyl-CoA. (S)-3-Hydroxydodecanoyl-CoA + NAD+ <=> 3-Oxododecanoyl-CoA + NADH + H+ (R04741, EC 1.1.1.211, 1.1.1.35). Catalysed by 3-hydroxyacyl-CoA dehydrogenase: hadh; enoyl-CoA hydratase / 3-hydroxyacyl-CoA dehydrogenase / 3,2-trans-enoyl-CoA isomerase: ehhadh; enoyl-CoA hydratase / long-chain 3-hydroxyacyl-CoA dehydrogenase: hadhab.
Step 12: 3-Oxododecanoyl-CoA <=> Decanoyl-CoA + Acetyl-CoA. Decanoyl-CoA + Acetyl-CoA <=> CoA + 3-Oxododecanoyl-CoA (R04742, EC 2.3.1.16). Catalysed by acetyl-CoA acyltransferase 2: acaa2; acetyl-CoA acyltransferase: hadhb; acetyl-CoA acyltransferase 1: acaa1.
Step 13: Decanoyl-CoA => trans-Dec-2-enoyl-CoA. Decanoyl-CoA + FAD <=> trans-Dec-2-enoyl-CoA + FADH2 (R04754, EC 1.3.3.6, 1.3.8.7, 1.3.8.8). Catalysed by acyl-CoA oxidase: acox3, acox1; acyl-CoA dehydrogenase: acadm; long-chain-acyl-CoA dehydrogenase: acadl.
Step 14: trans-Dec-2-enoyl-CoA <=> (S)-Hydroxydecanoyl-CoA. (S)-Hydroxydecanoyl-CoA <=> trans-Dec-2-enoyl-CoA + H2O (R04744, EC 4.2.1.17). Catalysed by enoyl-CoA hydratase: echs1; enoyl-CoA hydratase / 3-hydroxyacyl-CoA dehydrogenase / 3,2-trans-enoyl-CoA isomerase: ehhadh; enoyl-CoA hydratase / long-chain 3-hydroxyacyl-CoA dehydrogenase: hadhab.
Step 15: (S)-Hydroxydecanoyl-CoA <=> 3-Oxodecanoyl-CoA. (S)-Hydroxydecanoyl-CoA + NAD+ <=> 3-Oxodecanoyl-CoA + NADH + H+ (R04743, EC 1.1.1.211, 1.1.1.35). Catalysed by 3-hydroxyacyl-CoA dehydrogenase: hadh; enoyl-CoA hydratase / 3-hydroxyacyl-CoA dehydrogenase / 3,2-trans-enoyl-CoA isomerase: ehhadh; enoyl-CoA hydratase / long-chain 3-hydroxyacyl-CoA dehydrogenase: hadhab.
Step 16: 3-Oxodecanoyl-CoA <=> Octanoyl-CoA + Acetyl-CoA. Octanoyl-CoA + Acetyl-CoA <=> CoA + 3-Oxodecanoyl-CoA (R03778, EC 2.3.1.16). Catalysed by acetyl-CoA acyltransferase 2: acaa2; acetyl-CoA acyltransferase: hadhb; acetyl-CoA acyltransferase 1: acaa1.
Step 17: Octanoyl-CoA => trans-Oct-2-enoyl-CoA. Octanoyl-CoA + FAD <=> trans-Oct-2-enoyl-CoA + FADH2 (R03777, EC 1.3.3.6, 1.3.8.7, 1.3.8.8). Catalysed by acyl-CoA oxidase: acox3, acox1; acyl-CoA dehydrogenase: acadm; long-chain-acyl-CoA dehydrogenase: acadl.
Step 18: trans-Oct-2-enoyl-CoA <=> (S)-3-Hydroxyoctanoyl-CoA. (S)-3-Hydroxyoctanoyl-CoA <=> trans-Oct-2-enoyl-CoA + H2O (R04746, EC 4.2.1.17). Catalysed by enoyl-CoA hydratase: echs1; enoyl-CoA hydratase / 3-hydroxyacyl-CoA dehydrogenase / 3,2-trans-enoyl-CoA isomerase: ehhadh; enoyl-CoA hydratase / long-chain 3-hydroxyacyl-CoA dehydrogenase: hadhab.
Step 19: (S)-3-Hydroxyoctanoyl-CoA <=> 3-Oxooctanoyl-CoA. (S)-3-Hydroxyoctanoyl-CoA + NAD+ <=> 3-Oxooctanoyl-CoA + NADH + H+ (R04745, EC 1.1.1.211, 1.1.1.35). Catalysed by 3-hydroxyacyl-CoA dehydrogenase: hadh; enoyl-CoA hydratase / 3-hydroxyacyl-CoA dehydrogenase / 3,2-trans-enoyl-CoA isomerase: ehhadh; enoyl-CoA hydratase / long-chain 3-hydroxyacyl-CoA dehydrogenase: hadhab.
Step 20: 3-Oxooctanoyl-CoA <=> Hexanoyl-CoA + Acetyl-CoA. Hexanoyl-CoA + Acetyl-CoA <=> CoA + 3-Oxooctanoyl-CoA (R04747, EC 2.3.1.16). Catalysed by acetyl-CoA acyltransferase 2: acaa2; acetyl-CoA acyltransferase: hadhb; acetyl-CoA acyltransferase 1: acaa1.
Step 21: Hexanoyl-CoA => trans-Hex-2-enoyl-CoA. Hexanoyl-CoA + FAD <=> trans-Hex-2-enoyl-CoA + FADH2 (R04751, EC 1.3.3.6, 1.3.8.1, 1.3.8.5, 1.3.8.7, 1.3.8.8). Catalysed by acyl-CoA oxidase: acox3, acox1; butyryl-CoA dehydrogenase: acads (108244766); acyl-CoA dehydrogenase: acadm; long-chain-acyl-CoA dehydrogenase: acadl; short-chain 2-methylacyl-CoA dehydrogenase: acadsb (108246997).
Step 22: trans-Hex-2-enoyl-CoA <=> (S)-Hydroxyhexanoyl-CoA. (S)-Hydroxyhexanoyl-CoA <=> trans-Hex-2-enoyl-CoA + H2O (R04749, EC 4.2.1.17). Catalysed by enoyl-CoA hydratase: echs1; enoyl-CoA hydratase / 3-hydroxyacyl-CoA dehydrogenase / 3,2-trans-enoyl-CoA isomerase: ehhadh; enoyl-CoA hydratase / long-chain 3-hydroxyacyl-CoA dehydrogenase: hadhab.
Step 23: (S)-Hydroxyhexanoyl-CoA <=> 3-Oxohexanoyl-CoA. (S)-Hydroxyhexanoyl-CoA + NAD+ <=> 3-Oxohexanoyl-CoA + NADH + H+ (R04748, EC 1.1.1.211, 1.1.1.35). Catalysed by 3-hydroxyacyl-CoA dehydrogenase: hadh; enoyl-CoA hydratase / 3-hydroxyacyl-CoA dehydrogenase / 3,2-trans-enoyl-CoA isomerase: ehhadh; enoyl-CoA hydratase / long-chain 3-hydroxyacyl-CoA dehydrogenase: hadhab.
Step 24: 3-Oxohexanoyl-CoA <=> Butanoyl-CoA + Acetyl-CoA. Acetyl-CoA + Butanoyl-CoA <=> CoA + 3-Oxohexanoyl-CoA (R01177, EC 2.3.1.16, 2.3.1.9). Catalysed by acetyl-CoA C-acetyltransferase: acat2 (108233511), acat1 (108247968); acetyl-CoA acyltransferase 2: acaa2; acetyl-CoA acyltransferase: hadhb; acetyl-CoA acyltransferase 1: acaa1.
Step 25: Butanoyl-CoA => Crotonoyl-CoA. Butanoyl-CoA + FAD <=> FADH2 + Crotonoyl-CoA (R01175, EC 1.3.3.6, 1.3.8.1, 1.3.8.7). Catalysed by acyl-CoA oxidase: acox3, acox1; butyryl-CoA dehydrogenase: acads; acyl-CoA dehydrogenase: acadm; short-chain 2-methylacyl-CoA dehydrogenase: acadsb.
Step 26: Crotonoyl-CoA <=> (S)-3-Hydroxybutanoyl-CoA. (S)-3-Hydroxybutanoyl-CoA <=> Crotonoyl-CoA + H2O (R03026, EC 4.2.1.17). Catalysed by enoyl-CoA hydratase: echs1; enoyl-CoA hydratase / 3-hydroxyacyl-CoA dehydrogenase / 3,2-trans-enoyl-CoA isomerase: ehhadh; enoyl-CoA hydratase / long-chain 3-hydroxyacyl-CoA dehydrogenase: hadhab.
Step 27: (S)-3-Hydroxybutanoyl-CoA <=> Acetoacetyl-CoA. (S)-3-Hydroxybutanoyl-CoA + NAD+ <=> Acetoacetyl-CoA + NADH + H+ (R01975, EC 1.1.1.35). Catalysed by 3-hydroxyacyl-CoA dehydrogenase: hadh; enoyl-CoA hydratase / 3-hydroxyacyl-CoA dehydrogenase / 3,2-trans-enoyl-CoA isomerase: ehhadh.
Step 28: Acetoacetyl-CoA <=> Acetyl-CoA. 2 Acetyl-CoA <=> CoA + Acetoacetyl-CoA (R00238, EC 2.3.1.16, 2.3.1.9). Catalysed by acetyl-CoA C-acetyltransferase: acat2, acat1; acetyl-CoA acyltransferase 2: acaa2; acetyl-CoA acyltransferase: hadhb; acetyl-CoA acyltransferase 1: acaa1.

## Further reactions
Hexadecanoic acid <=> Palmitoyl-CoA. ATP + Hexadecanoic acid + CoA <=> AMP + Palmitoyl-CoA + Diphosphate (R01280, EC 6.2.1.3). Catalysed by long-chain-fatty-acid---CoA ligase: acsl1a (108230046), acsl2 (108236528), acsl4a (108238008), acsl6 (108238091), 108240045, acsl3b (108245538), acsl5 (108249434), acsl3a (108250985); long-chain-fatty-acid---CoA ligase: 108233738, acsbg2 (108238454).
L-Palmitoylcarnitine => Palmitoyl-CoA. Palmitoyl-CoA + L-Carnitine <=> CoA + L-Palmitoylcarnitine (R01923, EC 2.3.1.21). Catalysed by carnitine O-palmitoyltransferase 1, liver isoform: cpt1b (108230178), 108237235, cpt1ab (108237518), cpt1a2b (108247087); carnitine O-palmitoyltransferase 2: cpt2 (108246660).
Glutaryl-CoA => Crotonoyl-CoA. Glutaryl-CoA + FAD <=> FADH2 + Crotonoyl-CoA + CO2 (R02487, EC 1.3.8.6). Catalysed by glutaryl-CoA dehydrogenase: gcdhb (108236068).
cis,cis-3,6-Dodecadienoyl-CoA <=> trans,cis-Lauro-2,6-dienoyl-CoA (R04756, EC 5.3.3.8). Catalysed by enoyl-CoA hydratase / 3-hydroxyacyl-CoA dehydrogenase / 3,2-trans-enoyl-CoA isomerase: ehhadh; Delta3-Delta2-enoyl-CoA isomerase: eci1 (108249599); Delta3-Delta2-enoyl-CoA isomerase: eci2 (108228640).
Primary alcohol <=> Aldehyde. Primary alcohol + NAD+ <=> Aldehyde + NADH + H+ (R00623, EC 1.1.1.1). Catalysed by S-(hydroxymethyl)glutathione dehydrogenase / alcohol dehydrogenase: 108236667, 108236668, 108241772, 108241773, 108241776, 108241777.
Aldehyde <=> Fatty acid. Aldehyde + NAD+ + H2O <=> Fatty acid + NADH + H+ (R00631, EC 1.2.1.3). Catalysed by aldehyde dehydrogenase (NAD+): aldh3a2b (108238888), 108239344, 108239348, 108249480, aldh16a1 (108249597); aldehyde dehydrogenase family 9 member A1: aldh9a1b (108238305), aldh9a1a.1 (108246250); aldehyde dehydrogenase family 7 member A1: aldh7a1 (108230647).
Fatty acid => omega-Hydroxy fatty acid. Fatty acid + Oxygen + [Reduced NADPH---hemoprotein reductase] <=> omega-Hydroxy fatty acid + [Oxidized NADPH---hemoprotein reductase] + H2O (R01348, EC 1.14.14.80). Catalysed by long-chain fatty acid omega-monooxygenase: cyp2u1 (108233799).

## Modules complete in this genome
beta-Oxidation, acyl-CoA synthesis (M00086)
beta-Oxidation (M00087)
